Pathway: Sphingolipid metabolism - Nematolebias whitei (Rio pearlfish)
KEGG pathway nwh00600
Organism: Nematolebias whitei (Rio pearlfish) (Eukaryotes > Animals > Fishes > other Teleostei)
The steps and any description are KEGG's general ones. This genome's genes are matched to them by orthology.
Class: Metabolism > Lipid metabolism

Sphingosine biosynthesis (module M00099, complete in this genome)
1) Palmitoyl-CoA => 3-Dehydrosphinganine. Palmitoyl-CoA + L-Serine <=> 3-Dehydrosphinganine + CoA + CO2 (R01281, EC 2.3.1.50). Catalysed by serine palmitoyltransferase: sptlc3 (119417721), 119418452, sptlc1 (119424391), 119427762.
2) 3-Dehydrosphinganine => Sphinganine. Sphinganine + NADP+ <=> 3-Dehydrosphinganine + NADPH + H+ (R02978, EC 1.1.1.102). Catalysed by 3-dehydrosphinganine reductase: kdsr (119415071).
3) Sphinganine => Dihydroceramide. Acyl-CoA + Sphinganine <=> CoA + Dihydroceramide (R06517, EC 2.3.1.291, 2.3.1.297, 2.3.1.298, 2.3.1.299). Catalysed by sphingoid base N-stearoyltransferase: cers1 (119407819); sphingoid base N-palmitoyltransferase: cers5 (119411855), 119416757, cers6 (119419127); very-long-chain ceramide synthase: 119407809, cers2b (119410008), 119414647, cers2a (119425225); very-long-chain ceramide synthase / ultra-long-chain ceramide synthase: cers3b (119416282), cers3a (119429828).
4) Dihydroceramide => N-Acylsphingosine. Dihydroceramide + 2 Ferrocytochrome b5 + Oxygen + 2 H+ <=> N-Acylsphingosine + 2 Ferricytochrome b5 + 2 H2O (R06519, EC 1.14.19.17). Catalysed by sphingolipid 4-desaturase/C4-monooxygenase: degs1 (119420729), degs2 (119427322).
5) N-Acylsphingosine => Sphingosine. N-Acylsphingosine + H2O <=> Fatty acid + Sphingosine (R01494, EC 3.5.1.23). Catalysed by alkaline ceramidase: acer2 (119408075), acer1 (119430567); acid ceramidase: asah1b (119423059); neutral ceramidase: asah2 (119423872).

Lactosylceramide biosynthesis (module M00066, complete in this genome)
1) N-Acylsphingosine => Glucosylceramide. UDP-glucose + N-Acylsphingosine <=> UDP + Glucosylceramide (R01497, EC 2.4.1.80). Catalysed by ceramide glucosyltransferase: ugcg (119424824).
2) Glucosylceramide => Lactosylceramide. Glucosylceramide + UDP-alpha-D-galactose <=> Lactosylceramide + UDP (R03354, EC 2.4.1.274). Catalysed by beta-1,4-galactosyltransferase 5: b4galt5 (119416890).

Sphingosine degradation (module M00100, complete in this genome)
1) Sphingosine => Sphingosine 1-phosphate. Sphingosine + ATP <=> Sphingosine 1-phosphate + ADP (R01926, EC 2.7.1.91). Catalysed by sphingosine kinase: sphk2 (119409722), 119422178, 119423195.
2) Sphingosine 1-phosphate => Ethanolamine phosphate. Sphingosine 1-phosphate <=> Ethanolamine phosphate + Hexadecenal (R06516, EC 4.1.2.27). Catalysed by sphinganine-1-phosphate aldolase: sgpl1 (119410902).

Sulfoglycolipids biosynthesis, ceramide/1-alkyl-2-acylglycerol => sulfatide/seminolipid (module M00067, complete in this genome)
1) N-Acylsphingosine => Galactosylceramide. UDP-alpha-D-galactose + N-Acylsphingosine <=> UDP + Galactosylceramide (R01500, EC 2.4.1.47). Catalysed by ceramide galactosyltransferase: ugt8 (119408100).
2) Galactosylceramide => Sulfatide. 3'-Phosphoadenylyl sulfate + Galactosylceramide <=> Adenosine 3',5'-bisphosphate + Sulfatide (R04017, EC 2.8.2.11). Catalysed by galactosylceramide sulfotransferase: gal3st1a (119412951), gal3st1b (119424453).
3) New starting compound: 1-Alkyl-2-acylglycerol => Galactosyl-1-alkyl-2-acylglycerol. 1-Alkyl-2-acylglycerol + UDP-alpha-D-galactose <=> Galactosyl-1-alkyl-2-acylglycerol + UDP (R10804, EC 2.4.1.47). Catalysed by ceramide galactosyltransferase: ugt8.
4) Galactosyl-1-alkyl-2-acylglycerol => Seminolipid. 3'-Phosphoadenylyl sulfate + Galactosyl-1-alkyl-2-acylglycerol <=> Adenosine 3',5'-bisphosphate + Seminolipid (R10805, EC 2.8.2.11). Catalysed by galactosylceramide sulfotransferase: gal3st1a, gal3st1b.

Further reactions
Dihydroceramide => Sphinganine. Dihydroceramide + H2O <=> Fatty acid + Sphinganine (R06518, EC 3.5.1.23). Catalysed by dihydroceramidase: acer3 (119420231); acid ceramidase: asah1b; neutral ceramidase: asah2.
Sphinganine => Sphinganine 1-phosphate. ATP + Sphinganine <=> ADP + Sphinganine 1-phosphate (R02976, EC 2.7.1.91). Catalysed by sphingosine kinase: sphk2, 119422178, 119423195.
Sphinganine 1-phosphate => Ethanolamine phosphate. Sphinganine 1-phosphate <=> Ethanolamine phosphate + Hexadecanal (R02464, EC 4.1.2.27). Catalysed by sphinganine-1-phosphate aldolase: sgpl1.
Sphinganine 1-phosphate => Sphinganine. Sphinganine 1-phosphate + H2O <=> Sphinganine + Orthophosphate (R06520, EC 3.1.3.4). Catalysed by phospholipid phosphatase: plpp3 (119407478), 119407853, 119413278, 119414437, ppap2d (119421724), 119422771, plpp1a (119424843), plpp2a (119427765); sphingosine-1-phosphate phosphatase 1: 119418191, sgpp1b (119427091); sphingosine-1-phosphate phosphotase 2: 119429236, 119429238.
Phytoceramide => Phytosphingosine. Phytoceramide + H2O <=> Fatty acid + Phytosphingosine (R06528, EC 3.5.1.23). Catalysed by acid ceramidase: asah1b; neutral ceramidase: asah2.
N-Acylsphingosine => Ceramide 1-phosphate. ATP + N-Acylsphingosine <=> ADP + Ceramide 1-phosphate (R01495, EC 2.7.1.138). Catalysed by ceramide kinase: 119415885, zgc:158263 (119417280), cerk (119428384).
Ceramide 1-phosphate => N-Acylsphingosine. Ceramide 1-phosphate + H2O <=> N-Acylsphingosine + Orthophosphate (R06522, EC 3.1.3.4). Catalysed by phospholipid phosphatase: plpp3, 119407853, 119413278, 119414437, ppap2d, 119422771, plpp1a, plpp2a; sphingosine-1-phosphate phosphatase 1: 119418191, sgpp1b; sphingosine-1-phosphate phosphotase 2: 119429236, 119429238.
Galactosylceramide => N-Acylsphingosine. Galactosylceramide + H2O <=> D-Galactose + N-Acylsphingosine (R03617, EC 3.2.1.46). Catalysed by galactosylceramidase: galcb (119427773).
Sphingomyelin => N-Acylsphingosine. Sphingomyelin + H2O <=> N-Acylsphingosine + Choline phosphate (R02541, EC 3.1.4.12). Catalysed by sphingomyelin phosphodiesterase: smpd1 (119420014); sphingomyelin phosphodiesterase 2: smpd2b (119411877); sphingomyelin phosphodiesterase 3: smpd5 (119410092), smpd3 (119415516); sphingomyelin phosphodiesterase 4: smpd4 (119412693); ectonucleotide pyrophosphatase/phosphodiesterase family member 7: zgc:153896 (119409218), 119421306.
N-Acylsphingosine <=> Sphingomyelin. N-Acylsphingosine + Phosphatidylcholine <=> Sphingomyelin + 1,2-Diacyl-sn-glycerol (R08969, EC 2.7.8.27). Catalysed by sphingomyelin synthase / ceramide phosphoethanolamine synthase / phosphatidylethanolamine phospholipase C: 119410334, 119419174, sgms2a (119422645).
N-Acylsphingosine => Ceramide phosphoethanolamine. Phosphatidylethanolamine + N-Acylsphingosine <=> Ceramide phosphoethanolamine + 1,2-Diacyl-sn-glycerol (R13541, EC 2.7.8.48). Catalysed by sphingomyelin synthase / ceramide phosphoethanolamine synthase / phosphatidylethanolamine phospholipase C: 119410334, 119419174, sgms2a; ceramide phosphoethanolamine synthase / phosphatidylethanolamine phospholipase C: samd8a (119423682), 119426980.
Digalactosylceramide => Galactosylceramide. Digalactosylceramide + H2O <=> Galactosylceramide + D-Galactose (R04019, EC 3.2.1.22). Catalysed by alpha-galactosidase: gla (119408854).
Sulfatide => Galactosylceramide. Sulfatide + H2O <=> Galactosylceramide + Sulfate (R04856, EC 3.1.6.8). Catalysed by arylsulfatase A: arsa (119415671).
Digalactosylceramide => Digalactosylceramide sulfate. 3'-Phosphoadenylyl sulfate + Digalactosylceramide <=> Adenosine 3',5'-bisphosphate + Digalactosylceramide sulfate (R05105, EC 2.8.2.11). Catalysed by galactosylceramide sulfotransferase: gal3st1a, gal3st1b.
Sphingosine => N-Acylsphingosine. Acyl-CoA + Sphingosine <=> CoA + N-Acylsphingosine (R01496, EC 2.3.1.291, 2.3.1.297, 2.3.1.298, 2.3.1.299). Catalysed by sphingoid base N-stearoyltransferase: cers1; sphingoid base N-palmitoyltransferase: cers5, 119416757, cers6; very-long-chain ceramide synthase: 119407809, cers2b, 119414647, cers2a; very-long-chain ceramide synthase / ultra-long-chain ceramide synthase: cers3b, cers3a.
Sphingosine => Psychosine. UDP-alpha-D-galactose + Sphingosine <=> UDP + Psychosine (R01928, EC 2.4.1.47). Catalysed by ceramide galactosyltransferase: ugt8.
Psychosine => Sphingosine. Psychosine + H2O <=> D-Galactose + Sphingosine (R13179, EC 3.2.1.46). Catalysed by galactosylceramidase: galcb.
Glucosylceramide => N-Acylsphingosine. Glucosylceramide + H2O <=> D-Glucose + N-Acylsphingosine (R01498, EC 3.2.1.45). Catalysed by glucosylceramidase: gba1 (119410017); non-lysosomal glucosylceramidase: gba2 (119414196).
Lactosylceramide => Glucosylceramide. Lactosylceramide + H2O <=> Glucosylceramide + D-Galactose (R03355, EC 3.2.1.23). Catalysed by beta-galactosidase: 119407489.
Lactosylceramide => Lactosylceramide sulfate. 3'-Phosphoadenylyl sulfate + Lactosylceramide <=> Adenosine 3',5'-bisphosphate + Lactosylceramide sulfate (R12960, EC 2.8.2.11). Catalysed by galactosylceramide sulfotransferase: gal3st1a, gal3st1b.
Lactosylceramide sulfate => Lactosylceramide. Lactosylceramide sulfate + H2O <=> Lactosylceramide + Sulfate (R12961, EC 3.1.6.8). Catalysed by arylsulfatase A: arsa.
Lactosylceramide sulfate => Gangliotriaosylceramide-II3 sulfate. UDP-N-acetyl-D-galactosamine + Lactosylceramide sulfate <=> UDP + Gangliotriaosylceramide-II3 sulfate (R12962, EC 2.4.1.92). Catalysed by (N-Acetylneuraminyl)-galactosylglucosylceramide N-acetylgalactosaminyltransferase: b4galnt1b (119412559), b4galnt1a (119416969).
Gangliotriaosylceramide-II3 sulfate => Lactosylceramide sulfate. Gangliotriaosylceramide-II3 sulfate + H2O <=> Lactosylceramide sulfate + N-Acetyl-D-galactosamine (R12963, EC 3.2.1.52). Catalysed by hexosaminidase: hexa (119415763), 119424982.
Sphingosine 1-phosphate => Sphingosine. Sphingosine 1-phosphate + H2O <=> Sphingosine + Orthophosphate (R06521, EC 3.1.3.4). Catalysed by phospholipid phosphatase: plpp3, 119407853, 119413278, 119414437, ppap2d, 119422771, plpp1a, plpp2a; sphingosine-1-phosphate phosphatase 1: 119418191, sgpp1b; sphingosine-1-phosphate phosphotase 2: 119429236, 119429238.
GM4 => Galactosylceramide. Galactosylceramide + N-Acetylneuraminate <=> GM4 + H2O (R04018, EC 3.2.1.18). Catalysed by sialidase-1: neu1 (119425250); sialidase-2/3/4: neu4 (119411269), 119420312, 119424333.
Globoside => alpha-D-Galactosyl-(1->4)-beta-D-galactosyl-(1->4)-beta-D-glucosyl-(1<->1)-ceramide. alpha-D-Galactosyl-(1->4)-beta-D-galactosyl-(1->4)-beta-D-glucosyl-(1<->1)-ceramide + N-Acetyl-D-galactosamine <=> Globoside + H2O (R04184, EC 3.2.1.52). Catalysed by hexosaminidase: hexa, 119424982.
alpha-D-Galactosyl-(1->4)-beta-D-galactosyl-(1->4)-beta-D-glucosyl-(1<->1)-ceramide => Lactosylceramide. alpha-D-Galactosyl-(1->4)-beta-D-galactosyl-(1->4)-beta-D-glucosyl-(1<->1)-ceramide + H2O <=> D-Galactose + Lactosylceramide (R03618, EC 3.2.1.22). Catalysed by alpha-galactosidase: gla.
D-Galactosyl-N-acetyl-D-galactosaminyl-(N-acetylneuraminyl)-D-galactosyl-D-glucosylceramide => N-Acetyl-D-galactosaminyl-(N-acetylneuraminyl)-D-galactosyl-D-glucosylceramide. D-Galactosyl-N-acetyl-D-galactosaminyl-(N-acetylneuraminyl)-D-galactosyl-D-glucosylceramide + H2O <=> N-Acetyl-D-galactosaminyl-(N-acetylneuraminyl)-D-galactosyl-D-glucosylceramide + D-Galactose (R04633, EC 3.2.1.23). Catalysed by beta-galactosidase: 119407489.
N-Acetyl-D-galactosaminyl-(N-acetylneuraminyl)-D-galactosyl-D-glucosylceramide => GM3. N-Acetyl-D-galactosaminyl-(N-acetylneuraminyl)-D-galactosyl-D-glucosylceramide + H2O <=> GM3 + N-Acetyl-D-galactosamine (R04586, EC 3.2.1.52). Catalysed by hexosaminidase: hexa, 119424982.
GM3 => Lactosylceramide. Lactosylceramide + N-Acetylneuraminate <=> GM3 + H2O (R03491, EC 3.2.1.18). Catalysed by sialidase-1: neu1; sialidase-2/3/4: neu4, 119420312, 119424333.
GA1 => GA2. GA1 + H2O <=> GA2 + D-Galactose (R05112, EC 3.2.1.23). Catalysed by beta-galactosidase: 119407489.
GA2 => Lactosylceramide. GA2 + H2O <=> Lactosylceramide + N-Acetyl-D-galactosamine (R03492, EC 3.2.1.52). Catalysed by hexosaminidase: hexa, 119424982.
D-Glucosylsphingosine => Sphingosine. D-Glucosylsphingosine + H2O <=> D-Glucose + Sphingosine (R13178, EC 3.2.1.45). Catalysed by glucosylceramidase: gba1; non-lysosomal glucosylceramidase: gba2.

Other genes on the map
psap (119411683): prosaposin [K12382]
sftpbb (119413354): surfactant protein Bb [K12382]
gm2a (119408372): ganglioside GM2 activator [K12383]

Modules complete in this genome
Lactosylceramide biosynthesis (M00066)
Sphingosine biosynthesis (M00099)
Sphingosine degradation (M00100)
Sulfoglycolipids biosynthesis, ceramide/1-alkyl-2-acylglycerol => sulfatide/seminolipid (M00067)
Ceramide biosynthesis (M00094)
